AGORA2 Lactobacillus salivarius ERR2221301: Vitamin B12 metabolism
Organism: Lactobacillus salivarius ERR2221301
10 reactions.
Reactions are grouped by the subsystem they have in other AGORA2 strains.

- ATP + Cobinamide + proton ⇌ Adenosyl cobinamide + triphosphate(5-) in the cytoplasm. Cobinamide adenyltransferase (EC 2.5.1.17), no gene assigned.
- Adenosyl cobinamide + ATP → Adenosyl cobinamide phosphate + ADP + proton in the cytoplasm. Adenosyl cobinamide kinase (EC 2.7.1.156), no gene assigned.
- Adenosyl cobinamide phosphate + GTP + proton → Adenosine-GDP-cobinamide + Diphosphate in the cytoplasm. Adenosyl cobinamide phosphate guanyltransferase (EC 2.7.1.156), no gene assigned.
- Adenosine-GDP-cobinamide + N1-(alpha-D-ribosyl)-5,6-dimethylbenzimidazole → Adenosylcobalamin + GMP + proton in the cytoplasm. Adenosylcobalamin 5-phosphate synthase (EC 3.1.3.73), no gene assigned.
- 2 S-Adenosyl-L-methionine + Coproporphyrinogen III → 2 Carbon dioxide + 2 5-Deoxyadenosine + 2 L-methionine + Protoporphyrinogen IX in the cytoplasm. Oxygen Independent coproporphyrinogen-III oxidase (EC 1.3.99.22), no gene assigned.
- 3 Fumarate + Protoporphyrinogen IX → Protoporphyrin + 3 Succinate in the cytoplasm. protoporphyrinogen oxidase (anaerobic) (EC 1.3.3.4), no gene assigned.
- N1-(5-Phospho-alpha-D-ribosyl)-5,6-dimethylbenzimidazole + Water → hydrogenphosphate + N1-(alpha-D-ribosyl)-5,6-dimethylbenzimidazole in the cytoplasm. alpha-ribazole 5-phosphate phosphatase (EC 3.1.3.-), no gene assigned.
- 2 S-Adenosyl-L-methionine + Uroporphyrinogen III → 2 S-Adenosyl-L-homocysteine + dihydrosirohydrochlorin + proton in the cytoplasm. uroporphyrinogen methyltransferase (EC 2.1.1.107), no gene assigned.
- dihydrosirohydrochlorin + Nicotinamide adenine dinucleotide → proton + Nicotinamide adenine dinucleotide - reduced + sirohydrochlorin in the cytoplasm. sirohydrochlorin dehydrogenase (NAD) (EC 1.3.1.76, 2.1.1.107), no gene assigned.
- Fe2+ + sirohydrochlorin → 3 proton + Siroheme in the cytoplasm. sirohydrochlorin ferrochelatase (EC 2.1.1.107, 1.3.1.76, 4.99.1.4), no gene assigned.